Solute transport > carrier-mediated transport > APC superfamily > AAAP family > auxin transporter (AUX/LAX)
Sequoiadendron giganteum, MapMan bin assignment (PLAZA 5.0)

Identifier: 24.2.3.4.5
Parent bin: Solute transport > carrier-mediated transport > APC superfamily > AAAP family

Genes assigned to this bin (5):
SEGI_04501, SEGI_05029, SEGI_22322, SEGI_28075, SEGI_31794
